# Vesicle trafficking > endocytic trafficking > ESCRT-mediated sorting > ESCRT-III complex > regulatory component PROS

Organism: Phyllostachys edulis
Source: MapMan bin assignment (PLAZA 5.0)

Genes assigned to this bin (2):
- PH02Gene12584
- PH02Gene26891

Identifier: 22.4.1.3.8
Parent bin: Vesicle trafficking > endocytic trafficking > ESCRT-mediated sorting > ESCRT-III complex
